Organism: Nesidiocoris tenuis. Proteins placed by automatic annotation (unreviewed entries).

Member: alkylglycerone-phosphate synthase (EC 2.5.1.26). Genes: NTEN_LOCUS18855 (A0A6H5HE77)
  a long chain fatty alcohol + a 1-acylglycerone 3-phosphate = a 1-O-alkylglycerone 3-phosphate + a long-chain fatty acid + H(+) [RHEA:36171]

Pathway: ether lipid biosynthesis (glycerolipid metabolism) in Nesidiocoris tenuis.
